One subsystem of Path2Models BMID000000140999, a genome-scale metabolic model of Glaciecola sp. (strain 4H-3-7+YE-5): 3 reactions and 9 genes.
The model assigns no subsystems; reactions are grouped by the KEGG pathway of their KEGG reaction, so a group may be only a fragment of its pathway. Arrows are two-way because the pipeline did not curate directions.

1. ATP:D-glucose 6-phosphotransferase, EC 2.7.1.1, 2.7.1.2
   H(+) + beta-D-glucose 6-phosphate(2-) + ADP ⇌ ATP + D-glucopyranose  (intracellular)
   Genes: Glaag_3435

2. FMNH2:NAD+ oxidoreductase, EC 1.5.1.-, 1.5.1.29, 1.5.1.39, 1.5.1.41, 1.5.1.42
   2 H(+) + NADH(2-) + flavin mononucleotide ⇌ FMNH2 + NAD(+)  (intracellular)
   Genes: Glaag_3417 or MetaCyc_GH3Q_1735_MONOMER or MetaCyc_GH3Q_2019_MONOMER or MetaCyc_GH3Q_2371_MONOMER or MetaCyc_GH3Q_3035_MONOMER or MetaCyc_GH3Q_3087_MONOMER

3. FMNH2:NADP+ oxidoreductase, EC 1.5.1.-, 1.5.1.29, 1.5.1.38, 1.5.1.39
   2 H(+) + flavin mononucleotide + NADPH ⇌ FMNH2 + NADP(+)  (intracellular)
   Genes: Glaag_3417 or MetaCyc_GH3Q_1755_MONOMER or MetaCyc_GH3Q_4030_MONOMER

Subsystem: Butirosin and neomycin biosynthesis